Organism: Pseudomonas panipatensis. Proteins placed by automatic annotation (unreviewed entries).

Sub-pathway: D-glycero-alpha-D-manno-heptose 7-phosphate and D-glycero-beta-D-manno-heptose 7-phosphate from sedoheptulose 7-phosphate
Step 1 of 1: D-sedoheptulose-7-phosphate isomerase (EC 5.3.1.28). Genes: gmhA (SAMN05216272_10964, A0A1G8KIX2)
  2 D-sedoheptulose 7-phosphate = D-glycero-alpha-D-manno-heptose 7-phosphate + D-glycero-beta-D-manno-heptose 7-phosphate [RHEA:27489]

Pathway: D-glycero-D-manno-heptose 7-phosphate biosynthesis (carbohydrate biosynthesis) in Pseudomonas panipatensis.
